# Protein translocation > nucleus > nucleocytoplasmic transport > nuclear pore complex (NPC) > inner ring > scaffold nucleoporin (NUP155)

Organism: Aegilops tauschii
Source: MapMan bin assignment (PLAZA 5.0)

Genes assigned to this bin (1):
- AET4Gv20600400

Identifier: 23.5.1.1.2.3
Parent bin: Protein translocation > nucleus > nucleocytoplasmic transport > nuclear pore complex (NPC) > inner ring
